One subsystem of EMBL GEMs Acetohalobium arabaticum DSM 5501, a genome-scale metabolic model of Acetohalobium arabaticum DSM 5501: 12 reactions and 10 genes.
The model file names no subsystems; reactions are grouped by the subsystem or pathway that their identifiers have in BiGG, VMH, KEGG or MetaCyc, so a group may be only a fragment of its pathway.

1. Alanyl aminopeptidase (cys-gly), EC 3.4.13.18
   Cys-Gly + H2O => L-Cysteine + Glycine  (cytosol)
   Genes: WP_013277715.1

2. Cysteine synthase  Thiosulfate, EC 2.5.1.47, 2.5.1.49, 4.2.99.8
   O-Acetyl-L-serine + Reduced thioredoxin + Thiosulfate <=> Acetate + L-Cysteine + H+ + Sulfite + Oxidized thioredoxin  (cytosol)
   Genes: WP_013278905.1

3. Cysteine desulfurase
   L-Cysteine => L-Alanine + Sulfur  (cytosol)
   Genes: WP_013277715.1

4. Cysteine transaminase, EC 2.6.1.3
   2-Oxoglutarate + L-Cysteine <=> L-Glutamate + Mercaptopyruvate  (cytosol)
   Genes: WP_041667341.1

5. Sulfate adenyltransferase, EC 2.7.7.4
   ATP + GTP + H2O + Sulfate => Adenosine 5'-phosphosulfate + GDP + Phosphate + Diphosphate  (cytosol)
   Genes: WP_013277145.1

6. Adenylyl-sulfate kinase, EC 2.7.1.25
   Adenosine 5'-phosphosulfate + ATP => ADP + H+ + 3'-Phosphoadenylyl sulfate  (cytosol)
   Genes: WP_013278996.1 or WP_013279069.1

7. Phosphoadenylyl-sulfate reductase (thioredoxin), EC 1.8.4.8
   3'-Phosphoadenylyl sulfate + Reduced thioredoxin => 2 H+ + Adenosine 3',5'-bisphosphate + Sulfite + Oxidized thioredoxin  (cytosol)
   Genes: WP_013278084.1

8. 3',5'-bisphosphate nucleotidase, EC 3.1.3.7
   H2O + Adenosine 3',5'-bisphosphate => AMP + Phosphate  (cytosol)
   Genes: WP_013278508.1

9. Serine O-acetyltransferase, EC 2.3.1.30
   Acetyl-CoA + L-Serine <=> O-Acetyl-L-serine + CoA  (cytosol)
   Genes: WP_013277138.1

10. Cysteine synthase, EC 2.5.1.65
   O-Acetyl-L-serine + Hydrogen sulfide => Acetate + L-Cysteine + H+  (cytosol)
   Genes: WP_013278905.1

11. Cysteine synthase, EC 2.5.1.47, 2.5.1.65
   O-Acetyl-L-serine + Hydrogen sulfide => Acetate + L-Cysteine  (cytosol)
   Genes: WP_013278905.1

12. O-acetyl-L-serine sulfhydrylase, EC 2.5.1.47
   O-Acetyl-L-serine + Thiosulfate => Acetate + S-Sulfo-L-cysteine  (cytosol)
   Genes: WP_013278593.1 or WP_013278905.1

Genes: WP_013278996.1, WP_013279069.1, WP_013278905.1, WP_013277715.1, WP_013278508.1, WP_041667341.1, WP_013278084.1, WP_013277145.1, WP_013277138.1, WP_013278593.1

Subsystem: Cysteine Metabolism